# ABC transporters - Gimesia maris
KEGG pathway gmr02010
Organism: Gimesia maris (Prokaryotes > Bacteria > Planctomycetota > Gimesia)
Genes are placed on KEGG's reference pathway by orthology. The organism may not use every step.
Class: Environmental Information Processing > Membrane transport

## Interactions and regulation (reference wiring, genes placed by orthology)
Orthophosphate is linked to the complex of pstB3 + pstA + pstC + pstS (relation type not given).
Lipopolysaccharide is linked to the complex of tagH + tagG (relation type not given).
Sodium cation is linked to the complex of ybhF_1/ybhF_6 + GmarT_04720 [natB]/GmarT_39990 [natB] (relation type not given).
Fe3+ is linked to the complex of GmarT_30580 [afuB] + idiA (relation type not given).
Molybdate is linked to the complex of cysA_1 + cysW + GmarT_25440 [modA] (relation type not given).
Lipoprotein is linked to the complex of lolD_7/GmarT_02630 [lolD] + lolC (relation type not given).
Lipopolysaccharide is linked to the complex of lptB + GmarT_43170 [lptG] + GmarT_20450 [lptF] (relation type not given).
Phospholipid is linked to the complex of GmarT_14510 [mlaF] + mlaE + GmarT_14520 [mlaD] (relation type not given).
Zinc cation is linked to fimA (relation type not given).
Zinc cation/Manganese/Fe2+ is linked to the complex of znuC + mntB_1 + mntB_2 + troA (relation type not given).
AI-2/D-Ribose/D-Xylose is linked to the complex of rbsA_1/rbsA_2/rbsA_3 + rbsC_1/rbsC_2/rbsC_3 + alsB/rbsB_1/rbsB_2 (relation type not given).

## Genes
GmarT_25440: Putative binding protein precursor [K02020]
cysW (GmarT_25450): Sulfate transport system permease protein CysW [K02018]
cysA_1 (GmarT_25460): Sulfate/thiosulfate import ATP-binding protein CysA [K02017; EC 7.3.2.5]
idiA (GmarT_30590): Iron deficiency-induced protein A precursor [K02012]
GmarT_30580: hypothetical protein [K02011]
GmarT_14520: mce related protein [K02067]
mlaE (GmarT_14500): ABC transport permease subunit MlaE [K02066]
GmarT_14510: putative ABC transporter ATP-binding protein [K02065]
alsB (GmarT_21930): D-allose-binding periplasmic protein precursor [K10439]
rbsB_1 (GmarT_38750): D-ribose-binding periplasmic protein precursor [K10439]
rbsB_2 (GmarT_57480): D-ribose-binding periplasmic protein precursor [K10439]
rbsC_1 (GmarT_21950): Ribose transport system permease protein RbsC [K10440]
rbsC_2 (GmarT_38770): Ribose transport system permease protein RbsC [K10440]
rbsC_3 (GmarT_57460): Ribose transport system permease protein RbsC [K10440]
rbsA_1 (GmarT_21940): Ribose import ATP-binding protein RbsA [K10441; EC 7.5.2.7]
rbsA_2 (GmarT_38760): Ribose import ATP-binding protein RbsA [K10441; EC 7.5.2.7]
rbsA_3 (GmarT_57470): Ribose import ATP-binding protein RbsA [K10441; EC 7.5.2.7]
pstS (GmarT_05080): Phosphate-binding protein PstS precursor [K02040]
pstC (GmarT_05090): Phosphate transport system permease protein PstC [K02037]
pstA (GmarT_05100): Phosphate transport system permease protein PstA [K02038]
pstB3 (GmarT_05110): Phosphate import ATP-binding protein PstB 3 [K02036; EC 7.3.2.1]
fimA (GmarT_38890): Manganese ABC transporter substrate-binding lipoprotein precursor [K09815]
troA (GmarT_04660): Periplasmic zinc-binding protein TroA precursor [K11707]
mntB_2 (GmarT_04640): Manganese transport system membrane protein MntB [K11708]
mntB_1 (GmarT_04630): Manganese transport system membrane protein MntB [K11709]
znuC (GmarT_04650): High-affinity zinc uptake system ATP-binding protein ZnuC [K11710; EC 7.2.2.5]
tagG (GmarT_46550): Teichoic acid translocation permease protein TagG [K09690]
tagH (GmarT_46540): Teichoic acids export ATP-binding protein TagH [K09691; EC 7.5.2.14]
GmarT_04720: ABC-2 family transporter protein [K09696]
GmarT_39990: ABC-2 family transporter protein [K09696]
ybhF_1 (GmarT_04710): putative ABC transporter ATP-binding protein YbhF [K09697; EC 7.2.2.4]
ybhF_6 (GmarT_40000): putative ABC transporter ATP-binding protein YbhF [K09697; EC 7.2.2.4]
lolC (GmarT_02620): Lipoprotein-releasing system transmembrane protein LolC [K09808]
GmarT_02630: P-loop containing nucleoside triphosphate hydrolase [K09810; EC 7.6.2.-]
lolD_7 (GmarT_54880): Lipoprotein-releasing system ATP-binding protein LolD [K09810; EC 7.6.2.-]
GmarT_20450: putative permease YjgP/YjgQ family protein [K07091]
GmarT_43170: putative permease YjgP/YjgQ family protein [K11720]
lptB (GmarT_56470): Lipopolysaccharide export system ATP-binding protein LptB [K06861; EC 7.5.2.5]
msbA (GmarT_44940): Lipid A export ATP-binding/permease protein MsbA [K11085; EC 7.5.2.6]
